Organism: Olea europaea
Source: MapMan bin assignment (PLAZA 5.0)

Genes assigned to this bin (7):
Oeu012081.1, Oeu013536.1, Oeu014011.1, Oeu016981.1, Oeu041108.1, Oeu048422.1, Oeu056286.1

MapMan bin: Protein homeostasis > ubiquitin-proteasome system > membrane-associated protein degradation > CDC48-NPL4-UFD1 chaperone complex > platform ATPase component CDC48
Identifier: 19.2.4.1.1
Parent bin: Protein homeostasis > ubiquitin-proteasome system > membrane-associated protein degradation > CDC48-NPL4-UFD1 chaperone complex
